L-isoleucine biosynthesis in Enterococcus termitis

Class: Amino-acid biosynthesis. Proteins placed by automatic annotation (unreviewed entries).

Sub-pathway: 2-oxobutanoate from L-threonine
Step 1 of 1: threonine ammonia-lyase (EC 4.3.1.19). Genes: ilvA (BCR25_05920, A0A1E5GJW8)
  L-threonine = 2-oxobutanoate + NH4(+) [RHEA:22108]

Sub-pathway: L-isoleucine from 2-oxobutanoate
Step 1 of 4: acetolactate synthase (EC 2.2.1.6). Genes: BCR25_05910 (A0A1E5GK57), BCR25_05905 (A0A1E5GLC0)
  2 pyruvate + H(+) = (2S)-2-acetolactate + CO2 [RHEA:25249]
Step 2 of 4: ketol-acid reductoisomerase (NADP(+)) (EC 1.1.1.86); ketol-acid reductoisomerase [NAD(P)(+)] (EC 1.1.1.383). Genes: ilvC (BCR25_05915, A0A1E5GJZ8)
  (2R)-2,3-dihydroxy-3-methylbutanoate + NADP(+) = (2S)-2-acetolactate + NADPH + H(+) [RHEA:22068]
  (2R,3R)-2,3-dihydroxy-3-methylpentanoate + NADP(+) = (S)-2-ethyl-2-hydroxy-3-oxobutanoate + NADPH + H(+) [RHEA:13493]
Step 3 of 4: dihydroxy-acid dehydratase (EC 4.2.1.9). Genes: ilvD (BCR25_05900, A0A1E5GK17)
  (2R,3R)-2,3-dihydroxy-3-methylpentanoate = (S)-3-methyl-2-oxopentanoate + H2O [RHEA:27694]
  (2R)-2,3-dihydroxy-3-methylbutanoate = 3-methyl-2-oxobutanoate + H2O [RHEA:24809]
Step 4 of 4: branched-chain-amino-acid transaminase (EC 2.6.1.42). Genes: BCR25_12400 (A0A1E5G7S1)
  L-leucine + 2-oxoglutarate = 4-methyl-2-oxopentanoate + L-glutamate [RHEA:18321]
  L-valine + 2-oxoglutarate = 3-methyl-2-oxobutanoate + L-glutamate [RHEA:24813]
  L-isoleucine + 2-oxoglutarate = (S)-3-methyl-2-oxopentanoate + L-glutamate [RHEA:24801]
